Pyruvate fermentation to lactate in Corynebacterium imitans

Class: Fermentation. Proteins placed by automatic annotation (unreviewed entries).

Sub-pathway: (S)-lactate from pyruvate
Step 1 of 1: L-lactate dehydrogenase (EC 1.1.1.27). Genes: ldh (CIMIT_04685, A0A076NNA0)
  (S)-lactate + NAD(+) = pyruvate + NADH + H(+) [RHEA:23444]
